Lipoprotein biosynthesis (signal peptide cleavage) in Marinifilum breve

Class: Protein modification. Proteins placed by automatic annotation (unreviewed entries).

Other members. Genes: lspA (DF185_17335, A0A2V3ZX75)
